Taurine biosynthesis in Ficedula albicollis

Class: Organosulfur biosynthesis. Proteins placed by automatic annotation (unreviewed entries).

Sub-pathway: hypotaurine from L-cysteine
Step 1 of 2: cysteine dioxygenase (EC 1.13.11.20). Genes: CDO1 (U3JGQ9)
  L-cysteine + O2 = 3-sulfino-L-alanine + H(+) [RHEA:20441]
